One subsystem of AGORA2 Lactobacillus lindneri DSM 20690 JCM 11027, a genome-scale metabolic model of Lactobacillus lindneri DSM 20690 JCM 11027, version 2.01: 5 reactions and 5 genes.
Reactions are grouped by the subsystem they have in other AGORA2 strains.

1. 5-deoxyadenosine nuclosidase
   5-Deoxyadenosine + Water -> 5-deoxyribose + Adenine  (cytoplasm)

2. L-Erythro-4-Hydroxyglutamate:2-Oxoglutarate Aminotransferase, EC 2.6.1.1
   2-Oxoglutarate + erythro-4-hydroxy-L-glutamate(1-) -> 4-hydroxy-2-oxoglutarate(2-) + L-glutamate  (cytoplasm)
   Genes: BHU33_RS06040 or BHU33_RS02510 or BHU33_RS04370

3. methylthioadenosine nucleosidase, EC 3.2.2.16
   5-Methylthioadenosine + Water -> 5-Methylthio-D-ribose + Adenine  (cytoplasm)
   Genes: BHU33_RS06570 and BHU33_RS06570

4. L-ProlineNADP+ 5-oxidoreductase, EC 1.5.1.2
   Nicotinamide adenine dinucleotide phosphate + L-proline <-> 1-Pyrroline-5-carboxylate + 2 proton + Nicotinamide adenine dinucleotide phosphate - reduced  (cytoplasm)
   Genes: BHU33_RS03585

5. L-ProlineNAD+ 5-Oxidoreductase, EC 1.5.1.2, 1.5.99.8
   Nicotinamide adenine dinucleotide + L-proline -> 1-Pyrroline-5-carboxylate + 2 proton + Nicotinamide adenine dinucleotide - reduced  (cytoplasm)
   Genes: BHU33_RS03585

Subsystem: Arginine and proline metabolism